# Il22ra2
Organism: Rattus norvegicus
Protein name: Interleukin-22 receptor subunit alpha-2

Ligands in cell-cell communication lists:
1. Il22: listed by ConnectomeDB2025; inferred from the human pair; PMID 11481447